Lyngbya_sp__PCC_8106_net_KBase_model (jackmeersman/ComputationalBiologyResearch), a genome-scale metabolic model of Lyngbya sp. PCC 8106: subsystems with one or two reactions
The model file names no subsystems; reactions are grouped by the subsystem or pathway that their identifiers have in BiGG, VMH, KEGG or MetaCyc, so a group may be only a fragment of its pathway.

Flavone and flavonol biosynthesis
1. UDP apiose apigenin 7 O beta D glucoside 2 O beta D apiofuranosyltransferase, EC 2.4.2.25
   UDP-apiose + Cosmetin <=> UDP + Apiin  (cytosol_0)
   Genes: kb|g.761.peg.5575

superpathway of purines degradation in plants
1. Guanosine aminohydrolase, EC 3.5.4.15
   H2O + H+ + Guanosine <=> NH3 + Xanthosine  (cytosol_0)
   Genes: kb|g.761.peg.5794 or kb|g.761.peg.966

glycerol-3-phosphate to cytochrome bo oxidase electron transfer
1. sn glycerol 3 phosphate ubiquinone 8 oxidoreductase, EC 1.1.5.3, 1.1.99.5
   Glycerol-3-phosphate + Ubiquinone-8 => Glycerone-phosphate + Ubiquinol-8  (cytosol_0)
   Genes: kb|g.761.peg.5050
2. anaerobic glycerol 3 phosphate dehydrogenase, EC 1.1.5.3, 1.1.99.5
   Glycerol-3-phosphate + 2-Demethylmenaquinone 8 => Glycerone-phosphate + 2-Demethylmenaquinol 8  (cytosol_0)
   Genes: kb|g.761.peg.5050

(aminomethyl)phosphonate degradation
1. diphosphate phosphohydrolase, EC 3.6.1.1
   H2O + PPi => 2 Phosphate + H+  (cytosol_0)
   Genes: kb|g.761.peg.256

Chlorocyclohexane and chlorobenzene degradation
1. 3-oxoadipate:NAD(P)+ oxidoreductase, EC 1.3.1.32
   2 NADH + H+ + 2,5-Dichloro-4-oxohex-2-enedioate <=> 2 NAD + Cl- + 2-Chloro-3-oxoadipate  (cytosol_0)
   Genes: kb|g.761.peg.1253
2. rxn06904, EC 1.3.1.32
   NADH + 2-Chloromaleylacetate <=> NAD + Cl- + Maleylacetate  (cytosol_0)
   Genes: kb|g.761.peg.1253

Phosphonate and phosphinate metabolism
1. CTP:ethanolamine-phosphate cytidylyltransferase, EC 2.7.7.14
   CTP + Ciliatine <=> PPi + H+ + CMPciliatine  (cytosol_0)
   Genes: kb|g.761.peg.4790
2. 2-Phosphonoacetaldehyde phosphonohydrolase, EC 3.11.1.1
   H2O + Phosphonoacetaldehyde => Phosphate + H+ + Acetaldehyde  (cytosol_0)
   Genes: kb|g.761.peg.690

anaerobic aromatic compound degradation (Thauera aromatica)
1. rxn03872, EC 3.1.2.-, 3.7.1.21
   H2O + 6-Oxo-2-hydroxycyclohexane-1-carboxyl-CoA <=> H+ + 3-Hydroxypimelyl-CoA  (cytosol_0)
   Genes: kb|g.761.peg.3478

iron reduction and absorption
1. Fe2 NAD oxidoreductase, EC 1.16.1.7
   NAD + H+ + 2 Fe2+ <=> NADH + 2 fe3  (cytosol_0)
   Genes: kb|g.761.peg.380 or kb|g.761.peg.3087 or kb|g.761.peg.3215 or kb|g.761.peg.5523

Ascorbate and aldarate metabolism
1. galactarate hydro lyase 5 dehydro 4 deoxy D glucarate forming, EC 4.2.1.42
   D-Mucic acid => H2O + 5-Dehydro-4-deoxy-D-glucarate  (cytosol_0)
   Genes: kb|g.761.peg.5525 or kb|g.761.peg.1440 or kb|g.761.peg.3910
2. 2-Dehydro-3-deoxy-L-arabinonate hydro-lyase, EC 4.2.1.141, 4.2.1.43
   2-Dehydro-3-deoxy-L-pentonate => H2O + 2,5-Dioxopentanoate  (cytosol_0)
   Genes: kb|g.761.peg.5730

echinatin biosynthesis
1. liquiritigenin,NADPH:oxygen oxidoreductase (licodione-forming), EC 1.14.13.87
   NADPH + O2 + H+ + Liquiritigenin <=> H2O + NADP + Licodione  (cytosol_0)
   Genes: kb|g.761.peg.5949

pyruvate fermentation to opines
1. N D 1 carboxyethyl beta alanine NAD oxidoreductase beta alanine forming, EC 1.5.1.26
   H2O + NAD + beta-Alanopine <=> NADH + Pyruvate + H+ + beta-Alanine  (cytosol_0)
   Genes: kb|g.761.peg.1017

poly(ribitol phosphate) wall teichoic acid biosynthesis I (B. subtilis)
1. UDP N acetyl D mannosamine N acetyl beta D glucosaminyldiphosphoundecaprenol beta 1 4 N acetylmannosaminyltransferase, EC 2.4.1.187
   UDP-N-acetyl-D-mannosamine + Undecaprenyl diphospho N-acetyl-glucosamine <=> UDP + N-Acetyl-beta-D-mannosaminyl-1,4-N-acetyl-D- glucosaminyldiphosphoundecaprenol  (cytosol_0)
   Genes: kb|g.761.peg.3073 or kb|g.761.peg.6034

Cyanoamino acid metabolism
1. (5-Glutamyl)-peptide:amino-acid 5-glutamyltransferase, EC 2.3.2.2
   L-Glutamate + L-3-Cyanoalanine <=> H2O + gamma-Glutamyl-beta-cyanoalanine  (cytosol_0)
   Genes: kb|g.761.peg.4200 or kb|g.761.peg.5099
2. (Z)-phenylacetaldehyde-oxime hydro-lyase, EC 4.99.1.7
   (Z)-Phenylacetaldehyde oxime <=> H2O + Benzyl cyanide  (cytosol_0)
   Genes: kb|g.761.peg.29

fructan biosynthesis
1. sucrose sucrose 1 beta D fructosyltransferase, EC 2.4.1.99
   2 Sucrose <=> D-Glucose + 1F-beta-D-Fructosylsucrose  (cytosol_0)
   Genes: kb|g.761.peg.5536

citrate lyase activation
1. ATP 3 dephospho CoA 5 triphosphoribosyltransferase, EC 2.4.2.52, 2.7.8.25
   ATP + Dephospho-CoA <=> Adenine + 2'-(5''-triphosphoribosyl)-3'-dephospho-CoA  (cytosol_0)
   Genes: kb|g.761.peg.4739

Butirosin and neomycin biosynthesis
1. FMNH2:NAD+ oxidoreductase, EC 1.5.1.-, 1.5.1.29, 1.5.1.39
   NADH + FMN + 2 H+ => NAD + FMNH2  (cytosol_0)
   Genes: kb|g.761.peg.3966

catechol degradation to beta-ketoadipate
1. 2,5-Dihydro-5-oxofuran-2-acetate lyase (decyclizing), EC 5.5.1.1
   Muconolactone <=> H+ + cis,cis-Muconate  (cytosol_0)
   Genes: kb|g.761.peg.1283

Sphingolipid metabolism
1. Acylneuraminyl hydrolase, EC 3.2.1.18
   Neu5Ac + Cerebroside <=> H2O + GM4  (cytosol_0)
   Genes: kb|g.761.peg.3128

superpathway of phospholipid biosynthesis I (bacteria)
1. acyl CoA sn glycerol 3 phosphate 1 O acyltransferase, EC 2.3.1.15
   Glycerol-3-phosphate + strcoa => CoA + 1-octadecanoyl-sn-glycerol 3-phosphate  (cytosol_0)
   Genes: (kb|g.761.peg.2260) and (kb|g.761.peg.5177)

Isoquinoline alkaloid biosynthesis
1. S-adenosyl-L-methionine:(S)-coclaurine-N-methyltransferase, EC 2.1.1.115, 2.1.1.140
   S-Adenosyl-L-methionine + (S)-Coclaurine <=> S-Adenosyl-homocysteine + H+ + (S)-N-Methylcoclaurine  (cytosol_0)
   Genes: kb|g.761.peg.2146
2. reticuline NADP oxidoreductase, EC 1.5.1.27
   NADPH + 1,2-Dehydroreticuline <=> NADP + (R)-Reticuline  (cytosol_0)
   Genes: kb|g.761.peg.4841

Clavulanic acid biosynthesis
1. rxn03762, EC 2.5.1.66
   L-Arginine + Glyceraldehyde3-phosphate <=> Phosphate + H+ + L-N2-(2-Carboxyethyl)arginine  (cytosol_0)
   Genes: kb|g.761.peg.3049

Synthesis and degradation of ketone bodies
1. acetyl CoA acetoacetyl CoA C acetyltransferase thioester hydrolysing carboxymethyl forming, EC 2.3.3.10, 4.1.3.5
   H2O + Acetyl-CoA + Acetoacetyl-CoA => CoA + H+ + HMG-CoA  (cytosol_0)
   Genes: kb|g.761.peg.1656

1,3-propanediol biosynthesis (engineered)
1. D-glucose transport in via proton symport
   D-Glucose [extracellular_0] + H+ [extracellular_0] <=> D-Glucose [cytosol_0] + H+ [cytosol_0]
   Genes: kb|g.761.peg.2213

Ether lipid metabolism
1. rxn07261, EC 2.7.8.1
   CMP + 2 H+ + Plasmenylethanolamine <=> CDPethanolamine + 1-Alkenyl-2-acylglycerol  (cytosol_0)
   Genes: kb|g.761.peg.1166
2. CDPethanolamine 1 alkyl 2 acylglycerol ethanolaminephosphotransferase, EC 2.7.8.1
   CDPethanolamine + 1-Alkyl-2-acylglycerol <=> CMP + 2 H+ + 1-Alkyl-2-acylglycerophosphoethanolamine  (cytosol_0)
   Genes: kb|g.761.peg.1166

Lipoic acid metabolism
1. ATP:lipoate adenylyltransferase, EC 2.7.7.63
   ATP + Lipoate <=> PPi + Lipoyl-AMP  (cytosol_0)
   Genes: kb|g.761.peg.1704

succinoglycan biosynthesis
1. UDP galactose:undecaprenyl-phosphate galactose phosphotransferase, EC 2.7.8.6
   UDP-galactose + Undecaprenylphosphate <=> UMP + alpha-D-Galactosyl-diphosphoundecaprenol  (cytosol_0)
   Genes: kb|g.761.peg.1458 or kb|g.761.peg.1372 or kb|g.761.peg.4192

Indole alkaloid biosynthesis
1. S Adenosyl L methionine 16 methoxy 2 3 dihydro 3 hydroxytabersonine N methyltransferase, EC 2.1.1.99
   S-Adenosyl-L-methionine + 16-Methoxy-2,3-dihydro-3-hydroxytabersonine <=> S-Adenosyl-homocysteine + H+ + Deacetoxyvindoline  (cytosol_0)
   Genes: kb|g.761.peg.2732

superoxide radicals degradation
1. Superoxide:superoxide oxidoreductase, EC 1.15.1.1
   2 H+ + 2 O2- => O2 + H2O2  (cytosol_0)
   Genes: kb|g.761.peg.5723

superpathway of chorismate metabolism
1. GTP 7,8-8,9-dihydrolase, EC 3.5.4.16
   H2O + GTP => Formate + H+ + 7,8-Dihydroneopterin 3'-triphosphate  (cytosol_0)
   Genes: kb|g.761.peg.2011 or kb|g.761.peg.4909 or kb|g.761.peg.4800
2. 1,4-dihydroxy-2-naphthoate octaprenyltransferase, EC 2.5.1.74
   1-4-Dihydroxy-2-naphthoate + Farnesylfarnesylgeraniol => CO2 + PPi + 2-Demethylmenaquinol 8  (cytosol_0)
   Genes: unknown gene

Polycyclic aromatic hydrocarbon degradation
1. rxn03921, EC 1.2.1.-
   H2O + NAD + 1-Hydroxy-2-naphthaldehyde <=> NADH + 2 H+ + 1-Hydroxy-2-naphthoate  (cytosol_0)
   Genes: kb|g.761.peg.6030
2. 2 formylbenzoate NAD oxidoreductase, EC 1.2.1.78
   H2O + NAD + o-Formylbenzoic acid <=> NADH + 2 H+ + Phthalate  (cytosol_0)
   Genes: kb|g.761.peg.6030

Butanoate metabolism
1. Acetoin racemase, EC 5.1.2.4
   ACTN <=> (S)-Acetoin  (cytosol_0)
   Genes: kb|g.761.peg.5677
2. Acetoacetate:CoA ligase (AMP-forming), EC 6.2.1.16
   ATP + CoA + Acetoacetate => PPi + AMP + H+ + Acetoacetyl-CoA  (cytosol_0)
   Genes: kb|g.761.peg.1146 or kb|g.761.peg.1627 or kb|g.761.peg.1011 or kb|g.761.peg.2147

rubber biosynthesis
1. Farnesyl diphosphate Isopentenyl diphosphate farnesyl cistransferase, EC 2.5.1.-
   Isopentenyldiphosphate + Farnesyldiphosphate => PPi + H+ + trans,trans,cis-Geranylgeranyl diphosphate  (cytosol_0)
   Genes: kb|g.761.peg.1872

Lipid A-core biosynthesis (E. coli K-12)
1. heptosyltransferase I (LPS core synthesis), EC 2.4.-.-
   kdo2-lipid a + ADP-L-glycero-D-manno-heptose + 3 H+ => ADP + heptosyl-kdo2-lipidA  (cytosol_0)
   Genes: unknown gene
2. heptosyltransferase II (LPS core synthesis), EC 2.-.-.-
   ADP-L-glycero-D-manno-heptose + heptosyl-kdo2-lipidA <=> ADP + heptosyl-heptosyl-kdo2-lipidA  (cytosol_0)
   Genes: kb|g.761.peg.651

sophoraflavanone G biosynthesis
1. dimethylallyl-diphosphate:leachianone-G 2''-dimethylallyltransferase, EC 2.5.1.71
   DMAPP + Leachianone G <=> PPi + H+ + Sophoraflavanone G  (cytosol_0)
   Genes: kb|g.761.peg.1129
2. dimethylallyl-diphosphate:naringenin 8-dimethylallyltransferase, EC 2.5.1.70
   DMAPP + Naringenin <=> PPi + H+ + Flavaprenin  (cytosol_0)
   Genes: kb|g.761.peg.62

Fatty Acid Degradation
1. primary_alcohol:NAD+ oxidoreductase, EC 1.1.1.1, 1.1.1.71
   NAD + 1-Alcohol <=> NADH + H+ + RCHO  (cytosol_0)
   Genes: kb|g.761.peg.1082 or kb|g.761.peg.2170

erythro-tetrahydrobiopterin biosynthesis I
1. rxn11742, EC 1.1.1.153
   2 NADP + Tetrahydrobiopterin <=> 2 NADPH + 2 H+ + 6-Pyruvoyltetrahydropterin  (cytosol_0)
   Genes: kb|g.761.peg.2124

formaldehyde oxidation II (glutathione-dependent)
1. S-(hydroxymethyl)glutathione:NADP+ oxidoreductase, EC 1.1.1.284
   NADP + S-(Hydroxymethyl)glutathione <=> NADPH + H+ + S-Formylglutathione  (cytosol_0)
   Genes: kb|g.761.peg.1888

heterolactic fermentation
1. rxn11040, EC 1.1.1.343, 1.1.1.44
   NAD + 6-Phospho-D-gluconate <=> NADH + CO2 + D-Ribulose5-phosphate  (cytosol_0)
   Genes: kb|g.761.peg.4083

superpathway of phospholipid biosynthesis II (plants)
1. CTP:N-methylethanolamine-phosphate cytidylyltransferase, EC 2.7.7.57
   CTP + N-Methylethanolamine phosphate <=> PPi + CDP-N-methylethanolamine  (cytosol_0)
   Genes: kb|g.761.peg.6024

ATP biosynthesis
1. F1 ATPase, EC 3.6.3.14, 7.1.2.2
   ADP [cytosol_0] + Phosphate [cytosol_0] + 4 H+ [extracellular_0] <=> H2O [cytosol_0] + ATP [cytosol_0] + 3 H+ [cytosol_0]
   Genes: (kb|g.761.peg.4166) and (kb|g.761.peg.1642) and (kb|g.761.peg.4019) and (kb|g.761.peg.4475) and (kb|g.761.peg.1212) and (kb|g.761.peg.4101)

adenosylcobalamin biosynthesis II (aerobic)
1. S-adenosyl-L-methionine:uroporphyrinogen-III C-methyltransferase, EC 2.1.1.107
   S-Adenosyl-L-methionine + UroporphyrinogenIII <=> S-Adenosyl-homocysteine + H+ + Precorrin 1  (cytosol_0)
   Genes: kb|g.761.peg.4391 or kb|g.761.peg.979
2. S-adenosyl-L-methionine:precorrin-1 C-methyltransferase, EC 2.1.1.107
   S-Adenosyl-L-methionine + Precorrin 1 <=> S-Adenosyl-homocysteine + Precorrin 2  (cytosol_0)
   Genes: kb|g.761.peg.979 or kb|g.761.peg.4391

D-Alanine metabolism
1. alanine racemase, EC 5.1.1.1
   L-Alanine <=> D-Alanine  (cytosol_0)
   Genes: kb|g.761.peg.29
2. D-AlanineD-Alanine ligase (ADP-forming), EC 6.3.2.4
   ATP + 2 D-Alanine => H+ + Phosphate + ADP + Ala-Ala  (cytosol_0)
   Genes: unknown gene

Penicillin and cephalosporin biosynthesis
1. Penicillin hydrolase, EC 3.5.2.6
   H2O + Penam <=> H+ + Penicilloic acid  (cytosol_0)
   Genes: kb|g.761.peg.5254

Caprolactam degradation
1. Cyclohexylamine:oxygen oxidoreductase (deaminating), EC 1.4.3.12
   H2O + O2 + Cyclohexanamine <=> NH3 + H2O2 + Cyclohexanone  (cytosol_0)
   Genes: kb|g.761.peg.5263

aerobic respiration I (cytochrome c)
1. dihydronicotinamide adenine dinucleotide coenzyme Q reductase, EC 1.6.5.2, 1.6.5.3, 1.6.5.9
   NADH + H+ + Ubiquinone-8 => NAD + Ubiquinol-8  (cytosol_0)
   Genes: kb|g.761.peg.569 or kb|g.761.peg.1493 or kb|g.761.peg.778 or kb|g.761.peg.290 or kb|g.761.peg.1703
2. fumarate reductase complex ie FRD involved in anaerobic respiration repressed in aerobic respiration, EC 1.3.5.1, 1.3.99.1
   Succinate + Ubiquinone-8 <=> Fumarate + Ubiquinol-8  (cytosol_0)
   Genes: ((kb|g.761.peg.4417)) or ((kb|g.761.peg.2114) and (kb|g.761.peg.4417))

4-hydroxyphenylacetate degradation
1. 5-Oxopent-3-ene-1,2,5-tricarboxylate carboxy-lyase, EC 4.1.1.68
   H+ + 5-Carboxy-2-oxohept-3-enedioate <=> CO2 + 2-Oxohept-3-enedioate  (cytosol_0)
   Genes: kb|g.761.peg.4969

ophiobolin F biosynthesis
1. geranylgeranyl diphosphate isopentenyl diphosphate transtransferase, EC 2.5.1.81
   Isopentenyldiphosphate + Geranylgeranyl diphosphate => PPi + H+ + pendp  (cytosol_0)
   Genes: ((kb|g.761.peg.2678)) or ((kb|g.761.peg.3617))

Sulfur metabolism
1. adenosine 3 5 bisphosphate sulfite oxidized thioredoxin oxidoreductase 3 phosphoadenosine 5 phosphosulfate forming, EC 1.8.4.8
   3-phosphoadenylylsulfate + trdrd => Adenosine 3-5-bisphosphate + H+ + Sulfite + trdox  (cytosol_0)
   Genes: kb|g.761.peg.3901

enterobacterial common antigen biosynthesis
1. UDP N acetyl D glucosamine undecaprenyl phosphate N acetyl D glucosamine phosphotransferase, EC 2.7.8.33
   UDP-N-acetylglucosamine + Undecaprenylphosphate <=> UMP + Undecaprenyl diphospho N-acetyl-glucosamine  (cytosol_0)
   Genes: kb|g.761.peg.5452 or kb|g.761.peg.4416

Fluorobenzoate degradation
1. 2-maleylacetate:NAD+ oxidoreductase, EC 1.3.1.32
   NADH + 2-Bromomaleylacetate <=> NAD + HBr + Maleylacetate  (cytosol_0)
   Genes: kb|g.761.peg.1253

Selenocompound metabolism
1. ATP:selenide, water phosphotransferase, EC 2.7.9.3
   H2O + ATP + Selenide <=> Phosphate + AMP + 2 H+ + Selenophosphate  (cytosol_0)
   Genes: kb|g.761.peg.1263

Metabolism of xenobiotics by cytochrome P450
1. Trichloroethanol:NAD+ oxidoreductase, EC 1.1.1.1
   NADH + H+ + Chloral hydrate <=> H2O + NAD + Trichloroethanol  (cytosol_0)
   Genes: kb|g.761.peg.1082 or kb|g.761.peg.2170

Glycosphingolipid biosynthesis - ganglio series
1. CMP N acetylneuraminate alpha N acetylneuraminyl 2 3 beta D galactoside alpha 2 8 N acetylneuraminyltransferase, EC 2.4.99.8
   CMP-N-acetylneuraminate + GM3 <=> CMP + H+ + GD3  (cytosol_0)
   Genes: kb|g.761.peg.2678

Zeatin biosynthesis
1. 2-Isopentenyl-diphosphate:ATP delta2-isopentenyltransferase, EC 2.5.1.-, 2.5.1.112
   ATP + DMAPP <=> PPi + H+ + Isopentenyl-ATP  (cytosol_0)
   Genes: kb|g.761.peg.4349 or kb|g.761.peg.4605 or kb|g.761.peg.3848
2. 2-Isopentenyl-diphosphate:ADP delta2-isopentenyltransferase, EC 2.5.1.-, 2.5.1.112
   ADP + DMAPP <=> PPi + H+ + Isopentenyl-ADP  (cytosol_0)
   Genes: kb|g.761.peg.3848 or kb|g.761.peg.4605 or kb|g.761.peg.4349

long-chain fatty acid activation
1. acyl coenzyme A ligase, EC 6.2.1.3
   ATP + CoA + ocdca => PPi + AMP + H+ + strcoa  (cytosol_0)
   Genes: kb|g.761.peg.1146 or kb|g.761.peg.1627 or kb|g.761.peg.1011 or kb|g.761.peg.2147
2. acyl coenzyme A ligase, EC 6.2.1.3
   ATP + CoA + Myristic acid => PPi + AMP + H+ + Myristoyl-CoA  (cytosol_0)
   Genes: kb|g.761.peg.2147 or kb|g.761.peg.1011 or kb|g.761.peg.1146 or kb|g.761.peg.1627

Biotin metabolism
1. 7,8-Diaminononanoate:carbon-dioxide cyclo-ligase, EC 6.3.3.3
   ATP + CO2 + 7-8-Diaminononanoate => ADP + Phosphate + 3 H+ + Dethiobiotin  (cytosol_0)
   Genes: kb|g.761.peg.4191
2. 6 Carboxyhexanoyl CoA L alanine C carboxyhexanoyltransferase decarboxylating, EC 2.3.1.47
   L-Alanine + H+ + Pimeloyl-CoA => CoA + CO2 + 8-Amino-7-oxononanoate  (cytosol_0)
   Genes: kb|g.761.peg.2730

L-lysine biosynthesis V
1. rxn04658, EC 1.2.1.-
   NADPH + H+ + N2-Acetyl-L-aminoadipyl-delta-phosphate => NADP + Phosphate + N2-Acetyl-L-aminoadipate semialdehyde  (cytosol_0)
   Genes: kb|g.761.peg.6030

Sesquiterpenoid and triterpenoid biosynthesis
1. 2E 6E farnesyl diphosphate lyase 3E 6E alpha farnesene forming, EC 4.2.3.46
   Farnesyldiphosphate <=> PPi + H+ + alpha-Farnesene  (cytosol_0)
   Genes: kb|g.761.peg.5268

Carbon fixation pathways in prokaryotes
1. Succinate:(acceptor) oxidoreductase, EC 1.3.99.1
   Fumarate + FADH2 => FAD + Succinate + H+  (cytosol_0)
   Genes: (kb|g.761.peg.2114) and (kb|g.761.peg.4417)

Atrazine degradation
1. biuret amidohydrolase, EC 3.5.1.84
   H2O + Biuret <=> NH3 + Allophanate  (cytosol_0)
   Genes: kb|g.761.peg.5669 or kb|g.761.peg.911

arsenic detoxification (mammals)
1. arsenite transporter via uniport
   Arsenite [cytosol_0] <=> Arsenite [extracellular_0]
   Genes: kb|g.761.peg.5586

Aminobenzoate degradation
1. 4-Nitrophenyl phosphate phosphohydrolase, EC 3.1.3.1, 3.1.3.2, 3.1.3.41
   H2O + 4-Nitrophenyl phosphate => Phosphate + PNP  (cytosol_0)
   Genes: kb|g.761.peg.2017 or kb|g.761.peg.286 or kb|g.761.peg.1124 or kb|g.761.peg.1680 or kb|g.761.peg.2454 or kb|g.761.peg.2082 or kb|g.761.peg.2004 or kb|g.761.peg.1620 or kb|g.761.peg.4143 or kb|g.761.peg.2745 or kb|g.761.peg.1363

superpathway of histidine, purine, and pyrimidine biosynthesis
1. S dihydroorotate quinone oxidoreductase, EC 1.3.3.1, 1.3.5.2
   S-Dihydroorotate + Ubiquinone-8 => Orotate + Ubiquinol-8  (cytosol_0)
   Genes: kb|g.761.peg.1071

sedoheptulose bisphosphate bypass
1. ATP:Sedoheptulose 7-phosphate 1-phosphotransferase, EC 2.7.1.11
   ATP + Sedoheptulose7-phosphate <=> ADP + H+ + Sedoheptulose 1,7-bisphosphate  (cytosol_0)
   Genes: kb|g.761.peg.1671

pyruvate fermentation to ethanol II
1. pyruvate carboxy lyase acetaldehyde forming, EC 4.1.1.1
   Pyruvate + H+ <=> CO2 + Acetaldehyde  (cytosol_0)
   Genes: ((kb|g.761.peg.3090)) or ((kb|g.761.peg.3090))

L-cysteine degradation III
1. 3-mercaptopyruvate:cyanide sulfurtransferase, EC 2.8.1.2
   HCN + Mercaptopyruvate <=> Pyruvate + H+ + Thiocyanate  (cytosol_0)
   Genes: kb|g.761.peg.831

pentose phosphate pathway (oxidative branch) I
1. D glucose 6 phosphate NADP 1 oxidoreductase, EC 1.1.1.363, 1.1.1.49
   NADP + D-glucose-6-phosphate <=> NADPH + H+ + 6-phospho-D-glucono-1-5-lactone  (cytosol_0)
   Genes: kb|g.761.peg.821

Monoterpenoid biosynthesis
1. geranyl-diphosphate diphosphate-lyase [(3R)-linalool-forming], EC 4.2.3.26
   H2O + Geranyldiphosphate <=> PPi + H+ + Linalool  (cytosol_0)
   Genes: kb|g.761.peg.6049 or kb|g.761.peg.910

2'-deoxymugineic acid phytosiderophore biosynthesis
1. S adenosyl L methionine S adenosyl L methionine 3 amino 3 carboxypropyltransferase, EC 2.5.1.43
   3 S-Adenosyl-L-methionine <=> 4 H+ + 3 5-Methylthioadenosine + Nicotianamine  (cytosol_0)
   Genes: kb|g.761.peg.1719

L-isoleucine degradation I
1. S 3 methyl 2 oxopentanoate NAD 2 oxidoreductase CoA methylbutanoylating, EC 1.2.1.-, 1.2.1.25
   3MOP + NAD + CoA => NADH + CO2 + 2-Methylbutyryl-CoA  (cytosol_0)
   Genes: unknown gene

L-leucine degradation I
1. 4 methyl 2 oxopentanoate NAD oxidoreductase CoA mehtylpropanoylating, EC 1.2.1.25
   NAD + CoA + 4MOP => NADH + Isovaleryl-CoA + CO2  (cytosol_0)
   Genes: unknown gene

D-arabinose degradation II
1. D arabinose aldose ketose isomerase, EC 5.3.1.3
   D-Ribulose => D-Arabinose  (cytosol_0)
   Genes: unknown gene